Organism: Litoreibacter halocynthiae. Proteins placed by automatic annotation (unreviewed entries).

Sub-pathway: UDP from UMP (UMPK route)
Step 1 of 1: UMP kinase (EC 2.7.4.22). Genes: pyrH (BDE40_1016, A0A4R7LQE7)
  UMP + ATP = UDP + ADP [RHEA:24400]

Sub-pathway: CTP from UDP
Step 2 of 2: CTP synthase (glutamine hydrolyzing) (EC 6.3.4.2). Genes: pyrG (BDE40_1552, A0A4V3EXQ5)
  UTP + L-glutamine + ATP + H2O = CTP + L-glutamate + ADP + phosphate + 2 H(+) [RHEA:26426]
  UTP + NH4(+) + ATP = CTP + ADP + phosphate + 2 H(+) [RHEA:16597]
  L-glutamine + H2O = L-glutamate + NH4(+) [RHEA:15889]

Pathway: CTP biosynthesis via de novo pathway (pyrimidine metabolism) in Litoreibacter halocynthiae.
